Menaquinone biosynthesis in Amycolatopsis antarctica

Class: Quinol/quinone metabolism. Proteins placed by automatic annotation (unreviewed entries).

Sub-pathway: menaquinol from 1,4-dihydroxy-2-naphthoate
Step 1 of 2: 1,4-dihydroxy-2-naphthoate polyprenyltransferase (EC 2.5.1.74). Genes: menA (CFN78_00640, A0A263D9R7)
  an all-trans-polyprenyl diphosphate + 1,4-dihydroxy-2-naphthoate + H(+) = a 2-demethylmenaquinol + CO2 + diphosphate [RHEA:26478]
Step 2 of 2: demethylmenaquinone methyltransferase (EC 2.1.1.163). Genes: menG (CFN78_00690, A0A263D9V5)
  a 2-demethylmenaquinol + S-adenosyl-L-methionine = a menaquinol + S-adenosyl-L-homocysteine + H(+) [RHEA:42640]

Not placed at a step:
Member: o-succinylbenzoate synthase (EC 4.2.1.113). Genes: menC (CFN78_22990, A0A263CXZ4)
  (1R,6R)-6-hydroxy-2-succinyl-cyclohexa-2,4-diene-1-carboxylate = 2-succinylbenzoate + H2O [RHEA:10196]
Member: 2-succinyl-5-enolpyruvyl-6-hydroxy-3-cyclohexene-1-carboxylic-acid synthase (EC 2.2.1.9). Genes: menD (CFN78_00660, A0A263DCP2)
  isochorismate + 2-oxoglutarate + H(+) = 5-enolpyruvoyl-6-hydroxy-2-succinyl-cyclohex-3-ene-1-carboxylate + CO2 [RHEA:25593]
Member: 1,4-dihydroxy-2-naphthoyl-CoA synthase (EC 4.1.3.36). Genes: menB (CFN78_00655, A0A263D8J6)
  2-succinylbenzoyl-CoA + H(+) = 1,4-dihydroxy-2-naphthoyl-CoA + H2O [RHEA:26562]
